Organism: Cryptobacterium curtum DSM 15641, genome GCF_000023845.1 (Actinomycetota); 5 of 9 orthologous groups of one pathway present.

- FolE, GTP cyclohydrolase I (COG0302; EC 3.5.4.16): CCUR_RS05785 (WP_041225644.1, 187 aa)
  GTP + H2O = 7,8-dihydroneopterin 3'-triphosphate + formate + H(+)
- NIF3, GTP cyclohydrolase II (COG0327; EC 3.5.4.16): CCUR_RS03445 (WP_083771574.1, 295 aa)
  GTP + H2O = 7,8-dihydroneopterin 3'-triphosphate + formate + H(+)
- FolK, 7,8-dihydro-6-hydroxymethylpterin-pyrophosphokinase (COG0801; EC 2.7.6.3): CCUR_RS01075 (WP_012802639.1, 436 aa)
  6-hydroxymethyl-7,8-dihydropterin + ATP = (7,8-dihydropterin-6-yl)methyl diphosphate + AMP + H(+)
- FolP, Dihydropteroate synthase (COG0294; EC 2.5.1.15): CCUR_RS01075 (WP_012802639.1, 436 aa)
  (7,8-dihydropterin-6-yl)methyl diphosphate + 4-aminobenzoate = 7,8-dihydropteroate + diphosphate
- FolC, Folylpolyglutamate synthase/Dihydrofolate synthase (COG0285; EC 6.3.2.12;EC 6.3.2.17): CCUR_RS00745 (WP_012802574.1, 466 aa)
  7,8-dihydropteroate + L-glutamate + ATP = 7,8-dihydrofolate + ADP + phosphate + H(+); (6S)-5,6,7,8-tetrahydrofolyl-(gamma-L-Glu)(n) + L-glutamate + ATP = (6S)-5,6,7,8-tetrahydrofolyl-(gamma-L-Glu)(n+1) + ADP + phosphate + H(+)
Not found in this genome: FolE2 (COG1469), PhoA (COG1785), FolB (COG1539), FolA (COG0262)

Pathway or system: Folate biosynthesis.
